TRNA-queuosine biosynthesis in Halomonas cerina

Class: tRNA modification. Proteins placed by automatic annotation (unreviewed entries).

Member: preQ1 synthase (EC 1.7.1.13). Genes: queF (FHR94_003704, A0A839VJ59)
  7-aminomethyl-7-carbaguanine + 2 NADP(+) = 7-cyano-7-carbaguanine + 2 NADPH + 3 H(+) [RHEA:13409]
Member: tRNA-guanosine(34) preQ1 transglycosylase (EC 2.4.2.29). Genes: tgt (FHR94_002656, A0A839VFC8)
  7-aminomethyl-7-carbaguanine + guanosine(34) in tRNA = 7-aminomethyl-7-carbaguanosine(34) in tRNA + guanine [RHEA:24104]
Member: S-adenosylmethionine:tRNA ribosyltransferase-isomerase (EC 2.4.99.17). Genes: queA (FHR94_002655, A0A839VG39)
  7-aminomethyl-7-carbaguanosine(34) in tRNA + S-adenosyl-L-methionine = epoxyqueuosine(34) in tRNA + adenine + L-methionine + 2 H(+) [RHEA:32155]
Member: epoxyqueuosine reductase (EC 1.17.99.6). Genes: queG (FHR94_002123, A0A839V646)
  epoxyqueuosine(34) in tRNA + AH2 = queuosine(34) in tRNA + A + H2O [RHEA:32159]
